Chlorocyclohexane and chlorobenzene degradation - Pantoea phytobeneficialis
KEGG pathway ppho00361
Organism: Pantoea phytobeneficialis (Prokaryotes > Bacteria > Enterobacteria > Pantoea)
The steps and any description are KEGG's general ones. This genome's genes are matched to them by orthology.
Class: Metabolism > Xenobiotics biodegradation and metabolism

Reactions
  2,5-Dichloro-carboxymethylenebut-2-en-4-olide => 2,5-Dichloro-4-oxohex-2-enedioate. 2,5-Dichloro-carboxymethylenebut-2-en-4-olide + H2O <=> 2,5-Dichloro-4-oxohex-2-enedioate (R06835, EC 3.1.1.45). Catalysed by carboxymethylenebutenolidase: CTZ24_00960.
  Chloroacetic acid => Glycolate. Chloroacetic acid + H2O <=> Glycolate + Hydrochloric acid (R05287, EC 3.8.1.2, 3.8.1.3). Catalysed by 2-haloacid dehalogenase: CTZ24_16240; haloacetate dehalogenase: CTZ24_24505.
  cis-2-Chloro-4-carboxymethylenebut-2-en-1,4-olide => 2-Chloromaleylacetate. cis-2-Chloro-4-carboxymethylenebut-2-en-1,4-olide + H2O <=> 2-Chloromaleylacetate (R05511, EC 3.1.1.45). Catalysed by carboxymethylenebutenolidase: CTZ24_00960.
  trans-4-Carboxymethylenebut-2-en-4-olide => 2-Maleylacetate. trans-4-Carboxymethylenebut-2-en-4-olide + H2O <=> 2-Maleylacetate (R06838, EC 3.1.1.45). Catalysed by carboxymethylenebutenolidase: CTZ24_00960.
  cis-4-Carboxymethylenebut-2-en-4-olide => 2-Maleylacetate. cis-4-Carboxymethylenebut-2-en-4-olide + H2O <=> 2-Maleylacetate (R03893, EC 3.1.1.45). Catalysed by carboxymethylenebutenolidase: CTZ24_00960.
  Protoanemonin => cis-Acetylacrylate. Protoanemonin + H2O <=> cis-Acetylacrylate (R05510, EC 3.1.1.45). Catalysed by carboxymethylenebutenolidase: CTZ24_00960.
  2,3,5-Trichlorodienelactone => 2,3,5-Trichloromaleylacetate. 2,3,5-Trichlorodienelactone + H2O <=> 2,3,5-Trichloromaleylacetate (R09136, EC 3.1.1.45). Catalysed by carboxymethylenebutenolidase: CTZ24_00960.
